Naphthalene degradation - Fructilactobacillus carniphilus
KEGG pathway fcp00626
Organism: Fructilactobacillus carniphilus (Prokaryotes > Bacteria > Bacilli > Fructilactobacillus)
Derived from the reference map by orthology, which does not show that the pathway is active here.
Only part of this genome's gene assignments is listed here.
Class: Metabolism > Xenobiotics biodegradation and metabolism

[Reactions]
  1-Hydroxymethylnaphthalene => 1-Naphthaldehyde. 1-Hydroxymethylnaphthalene + NAD+ <=> 1-Naphthaldehyde + NADH + H+ (R06917, EC 1.1.1.1). Catalysed by acetaldehyde dehydrogenase / alcohol dehydrogenase: adhE (M3M37_05120); alcohol dehydrogenase, propanol-preferring: adhP (M3M37_05125).
  (2-Naphthyl)methanol => 2-Naphthaldehyde. (2-Naphthyl)methanol + NAD+ <=> 2-Naphthaldehyde + NADH + H+ (R06927, EC 1.1.1.1). Catalysed by acetaldehyde dehydrogenase / alcohol dehydrogenase: adhE; alcohol dehydrogenase, propanol-preferring: adhP.
